MapMan bin: Protein homeostasis > ubiquitin-proteasome system > ubiquitin-fold protein conjugation > ubiquitin conjugation (ubiquitylation) > polyubiquitination > Ubc13-Uev1 conjugating E2 complex > component Uev1
Species: Vanilla planifolia
Database: MapMan bin assignment (PLAZA 5.0)
Identifier: 19.2.2.1.5.1.2
Parent bin: Protein homeostasis > ubiquitin-proteasome system > ubiquitin-fold protein conjugation > ubiquitin conjugation (ubiquitylation) > polyubiquitination > Ubc13-Uev1 conjugating E2 complex

Genes assigned to this bin (4):
- HPP92_009432
- HPP92_009406
- HPP92_028479
- HPP92_002736
